Organism: Crenobacter caeni. Proteins placed by automatic annotation (unreviewed entries).

Sub-pathway: L-homoserine from L-aspartate
Step 1 of 3: aspartate kinase (EC 2.7.2.4). Genes: GZH52_13740 (A0A6B2KV01)
  L-aspartate + ATP = 4-phospho-L-aspartate + ADP [RHEA:23776]
Step 2 of 3: aspartate-semialdehyde dehydrogenase (EC 1.2.1.11). Genes: asd (GZH52_09880, A0A6B2KS70)
  L-aspartate 4-semialdehyde + phosphate + NADP(+) = 4-phospho-L-aspartate + NADPH + H(+) [RHEA:24284]

Sub-pathway: O-succinyl-L-homoserine from L-homoserine
Step 1 of 1: homoserine O-succinyltransferase (EC 2.3.1.46). Genes: metXS (GZH52_11705, A0A6B2KTZ6)
  L-homoserine + succinyl-CoA = O-succinyl-L-homoserine + CoA [RHEA:22008]

Sub-pathway: L-homocysteine from O-succinyl-L-homoserine
Step 1 of 1. Genes: metZ (GZH52_05360, A0A6B2KQ56)
  O-succinyl-L-homoserine + hydrogen sulfide = L-homocysteine + succinate [RHEA:27826]

Sub-pathway: L-methionine from L-homocysteine (MetH route)
Step 1 of 1: methionine synthase (EC 2.1.1.13). Genes: metH (GZH52_00020, A0A6B2KLZ8)
  (6S)-5-methyl-5,6,7,8-tetrahydrofolate + L-homocysteine = (6S)-5,6,7,8-tetrahydrofolate + L-methionine [RHEA:11172]

Not placed at a step:
Other members. Genes: GZH52_15690 (A0A6B2KVE1)

Pathway: L-methionine biosynthesis via de novo pathway (amino-acid biosynthesis) in Crenobacter caeni.
